28045.6 (emmamglass/ProbioticsAndWomensHealth): Lipopolysaccharide biosynthesis
Organism: Mycobacterium celatum
5 reactions and 5 genes.
The model file names no subsystems; reactions are grouped by the subsystem or pathway that their identifiers have in BiGG, VMH, KEGG or MetaCyc, so a group may be only a fragment of its pathway.
Identifiers like actw:F7P10_21735 are KEGG genes, often of other species, which seem to stand in for this genome's matching genes.

reaction | equation | compartment | EC | gene rule | PMID
rxn13947_c: sedoheptulose 7-phosphate isomerase | Sedoheptulose7-phosphate <=> D-Glycero-D-manno-heptose7-phosphate | cytosol | 5.3.1.28 | actw:F7P10_21735 or mnv:MNVI_31230 | -
rxn16611_c: D-glycero-alpha-D-manno-heptose 7-phosphate aldose-ketose-isomerase | Sedoheptulose7-phosphate <=> (5R)-5-[(1R)-1-hydroxy-2-(phosphonatooxy)ethyl]-alpha-D-lyxopyranose | cytosol | 5.3.1.28 | actw:F7P10_21735 or mnv:MNVI_31230 | -
rxn20026_c: LAUROYLACYLTRAN-RXN | kdo2-lipid iva + Dodecanoyl-ACP <=> Lauroyl-KDO2-lipid IV(A) + ACP | cytosol | 2.3.1.-, 2.3.1.241 | ssg:Selsp_1797 | -
rxn03159_c: Udp-2,3-Bis(3-Hydroxytetradecanoyl)Glucosamine:2,3-Bis-(3-Hydroxytetradecanoyl)-Alpha-D-Glucosaminyl-1-Phosphate 2,3-Bis(3-Hydroxytetradecanoyl)-Glucosaminyltransferase | UDP-2,3-bis(3-hydroxytetradecanoyl)glucosamine + Lipid X <=> Lipid A disaccharide + UDP | cytosol | 2.4.1.182 | bacc:BRDCF_p905 | -
rxn27286_c: Lipid-A 4'-Kinase | Lipid A disaccharide + ATP <=> Lipid IV(A) + ADP + H+ | cytosol | 2.7.1.130 | net:Neut_2110 | -

Genes: actw:F7P10_21735, mnv:MNVI_31230, net:Neut_2110, ssg:Selsp_1797, bacc:BRDCF_p905